Murein Recycling in Pseudoruegeria lutimaris DSM 25294
Subsystem of EMBL GEMs Pseudoruegeria lutimaris DSM 25294, a genome-scale metabolic model of Pseudoruegeria lutimaris DSM 25294. It holds 29 reactions and 22 genes.
The model file names no subsystems; reactions are grouped by the subsystem or pathway that their identifiers have in BiGG, VMH, KEGG or MetaCyc, so a group may be only a fragment of its pathway.

1. Murein D,D-endopeptidase (murein5px4p) (periplasm)
   H2O + Two disacharide linked murein units, pentapeptide crosslinked tetrapeptide (A2pm->D-ala) (middle of chain) => Two linked disacharide pentapeptide and tetrapeptide murein units (uncrosslinked, middle of chain)  (periplasm)
   Genes: WP_093152213.1 or WP_093162408.1

2. Murein D,D-endopeptidase (murein4px4px4p) (periplasm)
   H2O + Three disacharide linked murein units (tetrapeptide crosslinked tetrapeptide (A2pm->D-ala) & tetrapeptide corsslinked tetrapeptide (A2pm->D-ala)) (middle of chain) => Three disacharide linked murein units (tetrapeptide crosslinked tetrapeptide (A2pm->D-ala), one uncrosslinked tetrapaptide) (middle of chain)  (periplasm)
   Genes: WP_093152213.1 or WP_093162408.1

3. Murein lytic transglycosylase (murein4px4p4p) (periplasm)
   Three disacharide linked murein units (tetrapeptide crosslinked tetrapeptide (A2pm->D-ala), one uncrosslinked tetrapaptide) (middle of chain) => N-Acetyl-D-glucosamine(anhydrous)N-Acetylmuramyl-tetrapeptide + Two disacharide linked murein units, tetrapeptide corsslinked tetrapeptide (A2pm->D-ala) (middle of chain)  (periplasm)
   Genes: WP_093150816.1 or WP_093156007.1 or WP_093160035.1 or WP_093161273.1 or WP_093162846.1

4. N-Acetyl-D-glucosamine(anhydrous)N-Acetylmuramyl-tetrapeptide amidase (periplasm)
   N-Acetyl-D-glucosamine(anhydrous)N-Acetylmuramyl-tetrapeptide + H2O => L-alanine-D-glutamate-meso-2,6-diaminoheptanedioate-D-alanine + N-Acetyl-D-glucosamine(anhydrous)N-Acetylmuramic acid  (periplasm)
   Genes: WP_093164272.1

5. Tetrapeptide (LalaDgluMdapDala) transport via ABC system (periplasm)
   ATP [cytosol] + H2O [cytosol] + L-alanine-D-glutamate-meso-2,6-diaminoheptanedioate-D-alanine [periplasm] => L-alanine-D-glutamate-meso-2,6-diaminoheptanedioate-D-alanine [cytosol] + ADP [cytosol] + H+ [cytosol] + Phosphate [cytosol]
   Genes: WP_093157304.1 and WP_093157307.1 and WP_093157311.1 and WP_093157314.1 and WP_093157316.1

6. Tetrapeptide L,D-carboxypeptidase
   L-alanine-D-glutamate-meso-2,6-diaminoheptanedioate-D-alanine + H2O => L-alanine-D-glutamate-meso-2,6-diaminoheptanedioate + D-Alanine  (cytosol)

7. L-alanyl-gamma-D-glutamyl-meso-diaminopimelate hydrolase
   L-alanine-D-glutamate-meso-2,6-diaminoheptanedioate + H2O => Meso-2,6-Diaminoheptanedioate + L-alanine-D-glutamate  (cytosol)

8. L-alanyl-gamma-glutamate epimerase, EC 5.1.1.20
   L-alanine-D-glutamate <=> L-alanine-L-glutamate  (cytosol)
   Genes: WP_093151367.1

9. L-alanyl-gamma-L-glutamate peptidase, EC 3.4.13.18
   L-alanine-L-glutamate + H2O => L-Alanine + L-Glutamate  (cytosol)

10. UDP-N-acetylmuramate:L-alanyl-gamma-D-glutamyl-meso-diaminopimelate ligase
   L-alanine-D-glutamate-meso-2,6-diaminoheptanedioate + ATP + UDP-N-acetylmuramate => ADP + H+ + Phosphate + UDP-N-acetylmuramoyl-L-alanyl-D-gamma-glutamyl-meso-2,6-diaminopimelate  (cytosol)

11. GlcNAc-anhMurNAc tetrapeptide transport in via proton symport (periplasm)
   N-Acetyl-D-glucosamine(anhydrous)N-Acetylmuramyl-tetrapeptide [periplasm] + H+ [periplasm] => N-Acetyl-D-glucosamine(anhydrous)N-Acetylmuramyl-tetrapeptide [cytosol] + H+ [cytosol]

12. N-Acetyl-D-glucosamine(anhydrous)N-Acetylmuramyl-tetrapeptide amidase
   N-Acetyl-D-glucosamine(anhydrous)N-Acetylmuramyl-tetrapeptide + H2O => L-alanine-D-glutamate-meso-2,6-diaminoheptanedioate-D-alanine + N-Acetyl-D-glucosamine(anhydrous)N-Acetylmuramic acid  (cytosol)
   Genes: WP_093161016.1

13. N-Acetyl-D-glucosamine(anhydrous)N-Acetylmuramyl beta -1,4-N-acetylglucosaminidase
   N-Acetyl-D-glucosamine(anhydrous)N-Acetylmuramic acid + H2O => N-Acetyl-D-glucosamine + 1,6-anhydrous-N-Acetylmuramate  (cytosol)
   Genes: WP_093149478.1

14. N-acetylglucosamine kinase, EC 2.7.1.59
   N-Acetyl-D-glucosamine + ATP => N-Acetyl-D-glucosamine 6-phosphate + ADP + H+  (cytosol)

15. 1,6-anhydrous-N-Acetylmuramate kinase
   1,6-anhydrous-N-Acetylmuramate + ATP + H2O => N-acetylmuramate 6-phosphate + ADP + H+  (cytosol)
   Genes: WP_093148826.1

16. N-Acetyl-D-glucosamine(anhydrous)N-Acetylmuramyl-tetrapeptide L,D-carboxypeptidase
   N-Acetyl-D-glucosamine(anhydrous)N-Acetylmuramyl-tetrapeptide + H2O => D-Alanine + N-Acetyl-D-glucosamine(anhydrous)N-Acetylmuramyl-tripeptide  (cytosol)

17. N-Acetyl-D-glucosamine(anhydrous)N-Acetylmuramyl-tripeptide amidase
   N-Acetyl-D-glucosamine(anhydrous)N-Acetylmuramyl-tripeptide + H2O => L-alanine-D-glutamate-meso-2,6-diaminoheptanedioate + N-Acetyl-D-glucosamine(anhydrous)N-Acetylmuramic acid  (cytosol)
   Genes: WP_093161016.1

18. N-Acetyl-D-glucosamine(anhydrous)N-Acetylmuramyl-tripeptide beta -1,4-N-acetylglucosaminidase
   N-Acetyl-D-glucosamine(anhydrous)N-Acetylmuramyl-tripeptide + H2O => N-Acetyl-D-glucosamine + 1,6-anhydrous-N-Acetylmuramyl-tripeptide  (cytosol)
   Genes: WP_093149478.1

19. Anhydrous-N-Acetylmuramyl-tripeptide amidase
   1,6-anhydrous-N-Acetylmuramyl-tripeptide + H2O => L-alanine-D-glutamate-meso-2,6-diaminoheptanedioate + 1,6-anhydrous-N-Acetylmuramate  (cytosol)
   Genes: WP_093161016.1

20. N-Acetyl-D-glucosamine(anhydrous)N-Acetylmuramyl-tetrapeptide beta -1,4-N-acetylglucosaminidase
   N-Acetyl-D-glucosamine(anhydrous)N-Acetylmuramyl-tetrapeptide + H2O => N-Acetyl-D-glucosamine + 1,6-anhydrous-N-Acetylmuramyl-tetrapeptide  (cytosol)
   Genes: WP_093149478.1

21. Anhydrous-N-Acetylmuramyl-tetrapeptide amidase
   1,6-anhydrous-N-Acetylmuramyl-tetrapeptide + H2O => L-alanine-D-glutamate-meso-2,6-diaminoheptanedioate-D-alanine + 1,6-anhydrous-N-Acetylmuramate  (cytosol)
   Genes: WP_093161016.1

22. Murein D,D-endopeptidase (murein4px4p) (periplasm)
   H2O + Two disacharide linked murein units, tetrapeptide corsslinked tetrapeptide (A2pm->D-ala) (middle of chain) => Two linked disacharide tetrapeptide murein units (uncrosslinked, middle of chain)  (periplasm)
   Genes: WP_093152213.1 or WP_093162408.1

23. Murein lytic transglycosylase (murein4p4p) (periplasm)
   Two linked disacharide tetrapeptide murein units (uncrosslinked, middle of chain) => 2 N-Acetyl-D-glucosamine(anhydrous)N-Acetylmuramyl-tetrapeptide  (periplasm)
   Genes: WP_093150816.1 or WP_093156007.1 or WP_093160035.1 or WP_093161273.1 or WP_093162846.1

24. Murein L,D-endopeptidase (murein3px3p) (periplasm)
   H2O + Two disacharide linked murein units, tripeptide crosslinked tripeptide (A2pm->A2pm) (middle of chain) => Two linked disacharide tripeptide murein units (uncrosslinked, middle of chain)  (periplasm)
   Genes: WP_093147812.1 or WP_093151775.1 or WP_093159335.1 or WP_093159970.1 or WP_093160082.1

25. Murein lytic transglycosylase (murein3p3p) (periplasm)
   Two linked disacharide tripeptide murein units (uncrosslinked, middle of chain) => 2 N-Acetyl-D-glucosamine(anhydrous)N-Acetylmuramyl-tripeptide  (periplasm)
   Genes: WP_093150816.1 or WP_093156007.1 or WP_093160035.1 or WP_093161273.1 or WP_093162846.1

26. N-Acetyl-D-glucosamine(anhydrous)N-Acetylmuramyl-tripeptide amidase (periplasm)
   N-Acetyl-D-glucosamine(anhydrous)N-Acetylmuramyl-tripeptide + H2O => L-alanine-D-glutamate-meso-2,6-diaminoheptanedioate + N-Acetyl-D-glucosamine(anhydrous)N-Acetylmuramic acid  (periplasm)
   Genes: WP_093164272.1

27. Tripeptide (LalaDgluMdap) transport via ABC system (periplasm)
   ATP [cytosol] + H2O [cytosol] + L-alanine-D-glutamate-meso-2,6-diaminoheptanedioate [periplasm] => L-alanine-D-glutamate-meso-2,6-diaminoheptanedioate [cytosol] + ADP [cytosol] + H+ [cytosol] + Phosphate [cytosol]
   Genes: WP_093157304.1 and WP_093157307.1 and WP_093157311.1 and WP_093157314.1 and WP_093157316.1

28. Murein L,D-endopeptidase (murein5px3p) (periplasm)
   H2O + Two disacharide linked murein units, pentapeptide corsslinked tripeptide (A2pm->A2pm) (middle of chain) => Two linked disacharide pentapeptide and tripeptide murein units (uncrosslinked, middle of chain)  (periplasm)
   Genes: WP_093147812.1 or WP_093151775.1 or WP_093159335.1 or WP_093159970.1 or WP_093160082.1

29. Murein lytic transglycosylase (murein4p3p) (periplasm)
   Two linked disacharide tetrapeptide and tripeptide murein units (uncrosslinked, middle of chain) => N-Acetyl-D-glucosamine(anhydrous)N-Acetylmuramyl-tripeptide + N-Acetyl-D-glucosamine(anhydrous)N-Acetylmuramyl-tetrapeptide  (periplasm)
   Genes: WP_093150816.1 or WP_093156007.1 or WP_093160035.1 or WP_093161273.1 or WP_093162846.1

Genes: WP_093157304.1, WP_093157307.1, WP_093157311.1, WP_093157314.1, WP_093157316.1, WP_093161016.1, WP_093164272.1, WP_093149478.1, WP_093151367.1, WP_093148826.1, WP_093152213.1, WP_093162408.1, WP_093147812.1, WP_093151775.1, WP_093159335.1, WP_093159970.1, WP_093160082.1, WP_093150816.1, WP_093156007.1, WP_093160035.1, WP_093161273.1, WP_093162846.1